Gut microbiome atlas model msp_1174: Vitamin B6 metabolism
Organism: unclassified Prevotella (metagenomic species pangenome msp_1174)
7 reactions.
The model file names no subsystems; reactions are grouped by the subsystem or pathway that their identifiers have in BiGG, VMH, KEGG or MetaCyc, so a group may be only a fragment of its pathway.

- ATP + Pyridoxal => ADP + Pyridoxal phosphate in the cytosol. ATP:pyridoxal 5'-phosphotransferase (EC 2.7.1.35), no gene assigned.
- ATP + Pyridoxol => ADP + Pyridoxine phosphate in the cytosol. ATP:pyridoxal 5'-phosphotransferase (EC 2.7.1.35), no gene assigned.
- ATP + PM => ADP + Pyridoxamine phosphate in the cytosol. ATP:pyridoxal 5'-phosphotransferase (EC 2.7.1.35), no gene assigned.
- 2-Oxoglutarate + 4-(Phosphonooxy)-threonine <=> L-Glutamate + 2-Oxo-3-hydroxy-4-phosphobutanoate in the cytosol. O-Phospho-4-hydroxy-L-threonine:2-oxoglutarate aminotransferase (EC 2.6.1.52), no gene assigned.
- H2O + 4-(Phosphonooxy)-threonine => Phosphate + H+ + 4-Hydroxy-L-threonine in the cytosol. O-Phospho-4-hydroxy-L-threonine phospho-lyase (adding water) (EC 4.2.3.1), no gene assigned.
- NAD + 4-(Phosphonooxy)-threonine <=> NADH + H+ + 2-Amino-3-oxo-4-phosphonooxybutyrate in the cytosol. NAD-dependent threonine 4-phosphate dehydrogenase (EC 1.1.1.262), no gene assigned.
- H+ + 2-Amino-3-oxo-4-phosphonooxybutyrate => CO2 + 3-Amino-2-oxopropyl phosphate in the cytosol. rxn05116, no gene assigned.